Pathway: beta-Alanine metabolism - Pseudomonas savastanoi pv. phaseolicola 1448A
KEGG pathway psp00410
Organism: Pseudomonas savastanoi pv. phaseolicola 1448A (Prokaryotes > Bacteria > other Gammaproteobacteria > Pseudomonas)
Projected from a reference pathway through KEGG orthologs, so not all of it need apply to this organism.
Class: Metabolism > Metabolism of other amino acids

Reactions:
Propenoyl-CoA <=> 3-Hydroxypropionyl-CoA. 3-Hydroxypropionyl-CoA <=> Propenoyl-CoA + H2O (R03045, EC 4.2.1.17). Catalysed by enoyl-CoA hydratase: PSPPH_2210; 3-hydroxyacyl-CoA dehydrogenase / enoyl-CoA hydratase / 3-hydroxybutyryl-CoA epimerase / enoyl-CoA isomerase: fadB (PSPPH_3210).
3-Oxopropanoate => Acetyl-CoA. 3-Oxopropanoate + CoA + NAD+ <=> Acetyl-CoA + CO2 + NADH + H+ (R00705, EC 1.2.1.18, 1.2.1.27). Catalysed by malonate-semialdehyde dehydrogenase (acetylating) / methylmalonate-semialdehyde dehydrogenase: mmsA1 (PSPPH_3191), mmsA2 (PSPPH_4618).
3-Oxopropanoate => Acetyl-CoA. 3-Oxopropanoate + CoA + NADP+ <=> Acetyl-CoA + CO2 + NADPH + H+ (R00706, EC 1.2.1.18). Catalysed by malonate-semialdehyde dehydrogenase (acetylating) / methylmalonate-semialdehyde dehydrogenase: mmsA1, mmsA2.
3-Oxopropanoate <=> beta-Alanine. L-Alanine + 3-Oxopropanoate <=> Pyruvate + beta-Alanine (R00907, EC 2.6.1.18). Catalysed by beta-alanine--pyruvate transaminase: PSPPH_4619.
beta-Alanine <=> 3-Oxopropanoate. beta-Alanine + 2-Oxoglutarate <=> 3-Oxopropanoate + L-Glutamate (R00908, EC 2.6.1.19). Catalysed by 4-aminobutyrate aminotransferase / (S)-3-amino-2-methylpropionate transaminase / 5-aminovalerate transaminase: gabT3 (PSPPH_5040).
beta-Alanine => Pantothenate. ATP + (R)-Pantoate + beta-Alanine <=> AMP + Diphosphate + Pantothenate (R02473, EC 6.3.2.1). Catalysed by pantoate--beta-alanine ligase: panC (PSPPH_0853).
3-Aminopropanal => beta-Alanine. 3-Aminopropanal + NAD+ + H2O <=> beta-Alanine + NADH + H+ (R00904, EC 1.2.1.3). Catalysed by aldehyde dehydrogenase (NAD+): PSPPH_3324, PSPPH_3466.
4-Aminobutyraldehyde => 4-Aminobutanoate. 4-Aminobutyraldehyde + NAD+ + H2O <=> 4-Aminobutanoate + NADH + H+ (R02549, EC 1.2.1.3). Catalysed by aldehyde dehydrogenase (NAD+): PSPPH_3324, PSPPH_3466.
